L-serine biosynthesis in Burkholderia mayonis

Class: Amino-acid biosynthesis. Proteins placed by automatic annotation (unreviewed entries).

Sub-pathway: L-serine from 3-phospho-D-glycerate
Step 2 of 3: phosphoserine transaminase (EC 2.6.1.52). Genes: serC (WS70_12645, A0A1B4FFV0)
  O-phospho-L-serine + 2-oxoglutarate = 3-phosphooxypyruvate + L-glutamate [RHEA:14329]
  4-(phosphooxy)-L-threonine + 2-oxoglutarate = (R)-3-hydroxy-2-oxo-4-phosphooxybutanoate + L-glutamate [RHEA:16573]
Step 3 of 3: phosphoserine phosphatase (EC 3.1.3.3). Genes: WS70_09075 (A0A1B4FE95)
  O-phospho-D-serine + H2O = D-serine + phosphate [RHEA:24873]
  O-phospho-L-serine + H2O = L-serine + phosphate [RHEA:21208]
